GDP-alpha-D-mannose biosynthesis in Regulus satrapa

Class: Nucleotide-sugar biosynthesis. Proteins placed by automatic annotation (unreviewed entries).

Sub-pathway: alpha-D-mannose 1-phosphate from D-fructose 6-phosphate
Step 1 of 2: mannose-6-phosphate isomerase (EC 5.3.1.8). Genes: Mpi (REGSAT_R06705, A0A7K4X5S2)
  D-mannose 6-phosphate = D-fructose 6-phosphate [RHEA:12356]
Step 2 of 2: phosphomannomutase (EC 5.4.2.8). Genes: Pmm2 (REGSAT_R02359, A0A7K4XNQ4), Pmm1 (REGSAT_R11765, A0A7K4Y2I0)
  alpha-D-mannose 1-phosphate = D-mannose 6-phosphate [RHEA:11140]
